GMP biosynthesis via salvage pathway in Serratia odorifera DSM 4582

Class: Purine metabolism. Proteins placed by automatic annotation (unreviewed entries).

Sub-pathway: GMP from guanine
Step 1 of 1: hypoxanthine phosphoribosyltransferase (EC 2.4.2.8); xanthine phosphoribosyltransferase (EC 2.4.2.22). Genes: gpt (HMPREF0758_0320, D4DWM0)
  GMP + diphosphate = guanine + 5-phospho-alpha-D-ribose 1-diphosphate [RHEA:25424]
  IMP + diphosphate = hypoxanthine + 5-phospho-alpha-D-ribose 1-diphosphate [RHEA:17973]
  XMP + diphosphate = xanthine + 5-phospho-alpha-D-ribose 1-diphosphate [RHEA:10800]

Not placed at a step:
Member: inosine kinase (EC 2.7.1.73). Genes: gsk (HMPREF0758_0149, D4DW49)
  inosine + ATP = IMP + ADP + H(+) [RHEA:21140]
  guanosine + ATP = GMP + ADP + H(+) [RHEA:27710]
